Pathway: Ubiquinone and other terpenoid-quinone biosynthesis - Candidatus Uabimicrobium helgolandensis
KEGG pathway uhl00130
Organism: Candidatus Uabimicrobium helgolandensis (Prokaryotes > Bacteria > Planctomycetota > Uabimicrobium)
Genes are placed on KEGG's reference pathway by orthology. The organism may not use every step.
Class: Metabolism > Metabolism of cofactors and vitamins

Ubiquinone (UQ), also called coenzyme Q, and plastoquinone (PQ) are electron carriers in oxidative phosphorylation and photosynthesis, respectively. The quinoid nucleus of ubiquinone is derived from the shikimate pathway; 4-hydroxybenzoate is directly formed from chorismate in bacteria, while it can be formed from either chorismate or tyrosine in yeast. The following biosynthesis of terpenoid moiety involves reactions of prenylation, decarboxylation, and three hydroxylations alternating with three methylations. The order of these reactions are somewhat different between bacteria and yeast. Phylloquinone (vitamin K1), menaquinone (vitamin K2), and tocopherol (vitamin E) are fat-soluble vitamins. Phylloquinone is a compound present in all photosynthetic plants serving as a cofactor for photosystem I-mediated electron transport. Menaquinone is an obligatory component of the electron-transfer pathway in bacteria.

Menaquinone biosynthesis, chorismate (+ polyprenyl-PP) => menaquinol (module M00116, partly present):
Step 1: Chorismate <=> Isochorismate (R01717, EC 5.4.4.2). Catalysed by menaquinone-specific isochorismate synthase: UABHE_005399.
Step 2: Isochorismate => 2-Succinyl-5-enolpyruvyl-6-hydroxy-3-cyclohexene-1-carboxylate. Isochorismate + 2-Oxoglutarate <=> 2-Succinyl-5-enolpyruvyl-6-hydroxy-3-cyclohexene-1-carboxylate + CO2 (R08165, EC 2.2.1.9). Catalysed by 2-succinyl-5-enolpyruvyl-6-hydroxy-3-cyclohexene-1-carboxylate synthase: menD (UABHE_005398).
Step 3: 2-Succinyl-5-enolpyruvyl-6-hydroxy-3-cyclohexene-1-carboxylate => (1R,6R)-6-Hydroxy-2-succinylcyclohexa-2,4-diene-1-carboxylate. 2-Succinyl-5-enolpyruvyl-6-hydroxy-3-cyclohexene-1-carboxylate <=> (1R,6R)-6-Hydroxy-2-succinylcyclohexa-2,4-diene-1-carboxylate + Pyruvate (R08166, EC 4.2.99.20). Catalysed by 2-succinyl-6-hydroxy-2,4-cyclohexadiene-1-carboxylate synthase: menH (UABHE_001067).
Step 4: (1R,6R)-6-Hydroxy-2-succinylcyclohexa-2,4-diene-1-carboxylate => 2-Succinylbenzoate. 2-Succinylbenzoate + H2O <=> (1R,6R)-6-Hydroxy-2-succinylcyclohexa-2,4-diene-1-carboxylate (R04031, EC 4.2.1.113). Catalysed by o-succinylbenzoate synthase: menC (UABHE_001040).
Step 5: 2-Succinylbenzoate => 2-Succinylbenzoyl-CoA. ATP + 2-Succinylbenzoate + CoA <=> AMP + Diphosphate + 2-Succinylbenzoyl-CoA (R04030, EC 6.2.1.26). Catalysed by o-succinylbenzoate---CoA ligase: menE (UABHE_001586).
Step 6: 2-Succinylbenzoyl-CoA <=> 1,4-Dihydroxy-2-naphthoyl-CoA. 2-Succinylbenzoyl-CoA <=> 1,4-Dihydroxy-2-naphthoyl-CoA + H2O (R07263, EC 4.1.3.36). Catalysed by naphthoate synthase: UABHE_001363.
Step 7: 1,4-Dihydroxy-2-naphthoyl-CoA => 1,4-Dihydroxy-2-naphthoate. Reaction R07262. No gene is listed for this step.
Step 8: 1,4-Dihydroxy-2-naphthoate + all-trans-Polyprenyl diphosphate => Demethylmenaquinol. all-trans-Polyprenyl diphosphate + 1,4-Dihydroxy-2-naphthoate <=> Demethylmenaquinol + Diphosphate + CO2 (R10757, EC 2.5.1.74). Catalysed by 1,4-dihydroxy-2-naphthoate polyprenyltransferase: UABHE_001041.
Step 9: Demethylmenaquinol => Menaquinol. Demethylmenaquinol + S-Adenosyl-L-methionine <=> Menaquinol + S-Adenosyl-L-homocysteine (R09736, EC 2.1.1.163). Catalysed by demethylmenaquinone methyltransferase / 2-methoxy-6-polyprenyl-1,4-benzoquinol methylase: UABHE_004925, ubiE (UABHE_005669).

Further reactions:
  2-Methoxy-6-all-trans-polyprenyl-1,4-benzoquinol => 5-Methoxy-2-methyl-3-(all-trans-polyprenyl)benzene-1,4-diol. S-Adenosyl-L-methionine + 2-Methoxy-6-all-trans-polyprenyl-1,4-benzoquinol <=> S-Adenosyl-L-homocysteine + 5-Methoxy-2-methyl-3-(all-trans-polyprenyl)benzene-1,4-diol (R09737, EC 2.1.1.201). Catalysed by demethylmenaquinone methyltransferase / 2-methoxy-6-polyprenyl-1,4-benzoquinol methylase: UABHE_004925, ubiE.
  3-(4-Hydroxyphenyl)pyruvate => Homogentisate. 3-(4-Hydroxyphenyl)pyruvate + Oxygen <=> Homogentisate + CO2 (R02521, EC 1.13.11.27). Catalysed by 4-hydroxyphenylpyruvate dioxygenase: hppD (UABHE_001091).
  2-Polyprenyl-6-methoxy-1,4-benzoquinone + S-Adenosyl-L-methionine <=> 2-Polyprenyl-3-methyl-6-methoxy-1,4-benzoquinone + S-Adenosyl-L-homocysteine (R08774). Catalysed by demethylmenaquinone methyltransferase / 2-methoxy-6-polyprenyl-1,4-benzoquinol methylase: UABHE_004925, ubiE.
